Asparagine biosynthesis in Staphylospora marina SCSIO 07575

Genome GCF_003856495.1 (Bacilli); 1 of 2 orthologous groups present.

- AsnB, Asparagine synthetase B (glutamine-hydrolyzing) (COG0367; EC 6.3.5.4): EG886_RS00125 (WP_124726274.1, 614 aa)
  L-aspartate + L-glutamine + ATP + H2O = L-asparagine + L-glutamate + AMP + diphosphate + H(+)
Not found in this genome: AsnA (COG2502)
